Translation factors in Candidatus Heimdallarchaeum endolithica

Genome GCA_021513715.1 (Asgardarchaeota); 14 of 21 orthologous groups present.

- SUI1, Translation initiation factor 1 (eIF-1/SUI1) (COG0023): K9W46_14270 (UJG43521.1, 103 aa)
- Efp, Translation elongation factor P (EF-P)/translation initiation factor 5A (eIF-5A) (COG0231): K9W46_08930 (UJG42514.1, 134 aa)
- InfA, Translation initiation factor IF-1 (COG0361): K9W46_09100 (UJG42545.1, 113 aa)
- FusA, Translation elongation factor EF-G, a GTPase (COG0480): K9W46_09715 (UJG42657.1, 663 aa), K9W46_11490 (UJG42986.1, 743 aa)
- InfB, Translation initiation factor IF-2, a GTPase (COG0532): K9W46_07640 (UJG42278.1, 605 aa)
- SUI2, Translation initiation factor 2, alpha subunit (eIF-2alpha) (COG1093): K9W46_08640 (UJG42462.1, 268 aa)
- GCD2, Translation initiation factor 2B subunit, eIF-2B alpha/beta/delta family (COG1184): K9W46_01350 (UJG43846.1, 302 aa), K9W46_09340 (UJG42589.1, 312 aa)
- eRF1, Peptide chain release factor 1 (eRF1) (COG1503): K9W46_08745 (UJG42479.1, 421 aa)
- GCD7, Translation initiation factor 2, beta subunit (eIF-2beta)/eIF-5 N-terminal domain (COG1601): K9W46_09105 (UJG42546.1, 136 aa)
- TIF6, Translation initiation factor 6 (eIF-6) (COG1976): K9W46_09615 (UJG42638.1, 225 aa)
- EFB1, Translation elongation factor EF-1beta (COG2092): K9W46_10980 (UJG42890.1, 89 aa)
- SelB, Selenocysteine-specific translation elongation factor SelB (COG3276): K9W46_10415 (UJG42784.1, 343 aa)
- TEF1, Translation elongation factor EF-1alpha (GTPase) (COG5256): K9W46_09845 (UJG42682.1, 427 aa)
- GCD11, Translation initiation factor 2, gamma subunit (eIF-2gamma, GTPase) (COG5257): K9W46_08075 (UJG42360.1, 427 aa)
Not found in this genome: TufA (COG0050), Pth (COG0193), PrfA (COG0216), Tsf (COG0264), InfC (COG0290), PrfB (COG1186), PrfC (COG4108)
